Lysine biosynthesis in Candidatus Karelsulcia muelleri PUNC

Genome GCF_001447915.1 (Bacteroidota); 7 of 12 orthologous groups present.

- MetL1, Aspartate kinase (COG0527; EC 2.7.2.4): ASU30_RS00285 (WP_020931658.1, 817 aa), ASU30_RS00960 (WP_020931586.1, 415 aa)
  L-aspartate + ATP = 4-phospho-L-aspartate + ADP
- Asd, Aspartate-semialdehyde dehydrogenase (COG0136; EC 1.2.1.11): ASU30_RS00535 (WP_020931697.1, 330 aa)
  L-aspartate 4-semialdehyde + phosphate + NADP(+) = 4-phospho-L-aspartate + NADPH + H(+)
- DapA, 4-hydroxy-tetrahydrodipicolinate synthase (COG0329; EC 4.3.3.7): ASU30_RS00400 (WP_020931673.1, 298 aa)
  L-aspartate 4-semialdehyde + pyruvate = (2S,4S)-4-hydroxy-2,3,4,5-tetrahydrodipicolinate + H2O + H(+)
- DapB, 4-hydroxy-tetrahydrodipicolinate reductase (COG0289; EC 1.17.1.8): ASU30_RS00410 (WP_075047570.1, 235 aa)
  (1) (S)-2,3,4,5-tetrahydrodipicolinate + NAD(+) + H2O = (2S,4S)-4-hydroxy-2,3,4,5-tetrahydrodipicolinate + NADH + H(+). (2) (S)-2,3,4,5-tetrahydrodipicolinate + NADP(+) + H2O = (2S,4S)-4-hydroxy-2,3,4,5-tetrahydrodipicolinate + NADPH + H(+)
- DapD, Tetrahydrodipicolinate N-succinyltransferase (COG2171; EC 2.3.1.117): ASU30_RS00075 (WP_020931620.1, 274 aa)
  (S)-2,3,4,5-tetrahydrodipicolinate + succinyl-CoA + H2O = (S)-2-succinylamino-6-oxoheptanedioate + CoA
- DapF, Diaminopimelate epimerase (COG0253; EC 5.1.1.7): ASU30_RS00745 (WP_020931735.1, 261 aa)
  (2S,6S)-2,6-diaminopimelate = meso-2,6-diaminopimelate
- LysA, Diaminopimelate decarboxylase (COG0019; EC 4.1.1.20): ASU30_RS00235 (WP_020931649.1, 399 aa)
  meso-2,6-diaminopimelate + H(+) = L-lysine + CO2
Not found in this genome: AbgB (COG1473), ARO8 (COG1167), LysX (COG0189), Lys2b (COG3320), Saccharopine reductase (COG1748)
